HUNK
Organism: Homo sapiens
Modification: phosphorylation
Evidence: text mining, prediction, high-throughput screens or automatic expansion of pathway diagrams; not curated as such by hand; the effect may be indirect
Protein name: Hormonally up-regulated neu tumor-associated kinase

Proteins and sites reported downstream:
EGFR: Thr678 [REACH, Sparser; PMID 31597954, 32676513]